Glutamine biosynthesis in Pontibacter korlensis X14-1T

Genome GCF_000973725.1 (Bacteroidota); 5 of 6 orthologous groups present.

- GdhA, Glutamate dehydrogenase (COG0334; EC 1.4.1.2;EC 1.4.1.4): PKOR_RS06825 (WP_046309891.1, 366 aa), PKOR_RS06885 (WP_046309907.1, 410 aa), PKOR_RS06945 (WP_046314196.1, 424 aa), PKOR_RS17555 (WP_046312429.1, 474 aa)
  L-glutamate + NAD(+) + H2O = 2-oxoglutarate + NH4(+) + NADH + H(+); L-glutamate + NADP(+) + H2O = 2-oxoglutarate + NH4(+) + NADPH + H(+)
- GltB1, Glutamate synthase domain 1 (COG0067; EC 1.4.1.13): PKOR_RS14370 (WP_046311624.1, 1503 aa)
  2 L-glutamate + NADP(+) = L-glutamine + 2-oxoglutarate + NADPH + H(+)
- GltB2, Glutamate synthase domain 2 (COG0069; EC 1.4.1.13): PKOR_RS14370 (WP_046311624.1, 1503 aa), PKOR_RS17570 (WP_084694830.1, 518 aa)
  2 L-glutamate + NADP(+) = L-glutamine + 2-oxoglutarate + NADPH + H(+)
- GltB3, Glutamate synthase domain 3 (COG0070; EC 1.4.1.13): PKOR_RS14370 (WP_046311624.1, 1503 aa)
  2 L-glutamate + NADP(+) = L-glutamine + 2-oxoglutarate + NADPH + H(+)
- GltD, NADPH-dependent glutamate synthase small chain (COG0493; EC 1.4.1.13): PKOR_RS14365 (WP_046311622.1, 485 aa)
  2 L-glutamate + NADP(+) = L-glutamine + 2-oxoglutarate + NADPH + H(+)
Not found in this genome: GlnA (COG0174)
